A KEGG organism pathway
Organism: Glaciecola sp. 4H-3-7+YE-5 (Prokaryotes > Bacteria > other Gammaproteobacteria > Glaciecola)
The steps and any description are KEGG's general ones. This genome's genes are matched to them by orthology.

## Genes
  Glaag_1429: Heat shock protein Hsp90-like protein [K04079]
  Glaag_R0050: tRNA-Met [K14230]
  Glaag_R0056: tRNA-Met [K14230]
  Glaag_R0057: tRNA-Met [K14230]
  Glaag_R0064: tRNA-Met [K14230]
  Glaag_R0072: tRNA-Met [K14230]
  Glaag_2267: chaperone protein DnaK [K04043]
  Glaag_3756: chaperonin GroEL [K04077; EC 5.6.1.7]

Name of this pathway: Integrated stress response (ISR) signaling pathway - Glaciecola sp. 4H-3-7+YE-5
KEGG pathway gag04156
Class: Cellular Processes > Cell growth and death
